Exchange and demand reactions in Bacillus alcalophilus ATCC 27647 CGMCC 1 3604 AV1934
Subsystem of EMBL GEMs Bacillus alcalophilus ATCC 27647 CGMCC 1 3604 AV1934, a genome-scale metabolic model of Bacillus alcalophilus ATCC 27647 CGMCC 1 3604 AV1934. It holds 164 reactions.

Boundary reactions, extracellular space, both ways: D-Glucose; H2O; H+; 2-Phosphoglycolate; L-Leucine; 3-Methylbutanoic acid; 4-Hydroxybenzaldehyde; 4-Hydroxybenzoate; L-Alanine; Chloride; L-Arabinose; L Arabinitol; 4-Aminobutanoate; Acetaldehyde; Acetate; Phosphate; Ammonium; 2-Oxoglutarate; L-Malate; D-Alanyl-D-alanine; L-Asparagine; L-Cysteine; D-Alanine; Glycine; L-Arginine; D-Allose; Cys-Gly; Maltose; Maltotriose; Starch n=1200 repeat units (300 repeat units amylose, 900 repeat units amylopectin, corresponds to potatoe starch); Amylose (n=300 repeat units, alpha-1,4-glc); D Arabinose; Fe3+; L-Lysine; L-Aspartate; Potassium; L-Proline; Methanol; R R 2 3 Butanediol; Butanol; Butyrate (n-C4:0); Benzaldehyde; Calcium; 1,5-Diaminopentane; Cellulose (n=6 repeating units); Citrate; Magnesium; Mn2+; Co2+; Zinc; Succinate; Formate; Oxalate; CO2; Cytosine; Cu2+; Cu+; O2; L-Glutamate; Cytidine; Deoxycytidine; 2-Dehydro-3-deoxy-D-gluconate; D-Lactate; D-Serine; D-Galacturonate; Ethanolamine; Ethanesulfonate; Ethanol; H2; Fe2+; Enterochelin; Fe-enterobactin; D-Fructose; Fumarate; Sn-Glycero-3-phosphocholine; Galactitol; Reduced glutathione; D-Gluconate; D Gluconate; D-Glucuronate; Glycerol 3-phosphate; Glycine betaine; Glycolate; Glycogen (n=1500 repeat units) (glc alpha 1,4/6 glc); Glycerol; Oxidized glutathione; Hydrogen peroxide; Guanine; Hydrogen sulfide; 3-hydroxycinnamic acid; Protoheme; Hexanesulfonate; 4-Hydroxyphenylacetate; Hypoxanthine; Taurine; Indole 3 acetaldehyde; L-Isoleucine; Indole; Myo-Inositol; Isethionic acid; Alpha L Arabinan; Lactose; L-Lactate; Maltoheptaose; Mannotetraose; Two linked disacharide pentapeptide murein units (uncrosslinked, middle of chain); Two disacharide linked murein units, pentapeptide crosslinked tetrapeptide (A2pm->D-ala) (middle of chain); Two disacharide linked murein units, pentapeptide corsslinked tripeptide (A2pm->A2pm) (middle of chain); Three linked disacharide pentapeptide murein units (uncrosslinked, middle of chain); Three disacharide linked murein units (pentapeptide crosslinked tetrapeptide (A2pm->D-ala) tetrapeptide corsslinked tetrapeptide (A2pm->D-ala)) (middle of chain); Two disacharide linked murein units, tetrapeptide corsslinked tetrapeptide (A2pm->D-ala) (middle of chain); Three disacharide linked murein units (tetrapeptide crosslinked tetrapeptide (A2pm->D-ala) & tetrapeptide corsslinked tetrapeptide (A2pm->D-ala)) (middle of chain); Two linked disacharide pentapeptide and tetrapeptide murein units (uncrosslinked, middle of chain); Two linked disacharide tetrapeptide murein units (uncrosslinked, middle of chain); Two linked disacharide tetrapeptide and tripeptide murein units (uncrosslinked, middle of chain); Two linked disacharide pentapeptide and tripeptide murein units (uncrosslinked, middle of chain); Melibiose; L-Methionine; L Methionine S oxide; L methionine R oxide; D-Mannitol; Molybdate; Undecaprenyl-diphospho-N-acetylmuramoyl-(N-acetylglucosamine)-L-ala-D-glu-meso-2,6-diaminopimeloyl-D-ala-D-ala; Undecaprenyl diphosphate; Methanesulfonate; Nitrite; UMP; Nitrate; Nitric oxide; Uridine; (R)-Pantothenate; Propionate (n-C3:0); Putrescine; Pullulan (n=1200 repeat units, alpha-1,4 and alph-1,6 bounds); Pyruvate; Sulfate; L-Valine; Raffinose; Spermidine; Urea; D-Ribose; D-Sorbitol; Sulfite; Sulfur; Sucrose; Thiamin; Thymidine; Trimethylamine; Trimethylamine N-oxide; Toluene.

Boundary reactions, extracellular space, both ways: Trehalose; Thiosulfate; Tetradecenoate (n-C14:1); Undecaprenyl phosphate; Uracil; Xylan (4 backbone units, 1 glcur side chain); D-Xylose; L-Xylulose.

Boundary reactions, cytosol, leaves the system: P-Cresol; 5'-deoxyribose; Lipoate (protein bound); Molybdate; (2R,4S)-2-methyl-2,3,3,4-tetrahydroxytetrahydrofuran; Siroheme.